# One carbon pool by folate - Rugamonas sp. DEMB1
KEGG pathway rug00670
Organism: Rugamonas sp. DEMB1 (Prokaryotes > Bacteria > Betaproteobacteria > Rugamonas)
Projected from a reference pathway through KEGG orthologs, so not all of it need apply to this organism.
Class: Metabolism > Metabolism of cofactors and vitamins

Methionine degradation (module M00035, complete in this genome):
1. L-Methionine => S-Adenosyl-L-methionine. Orthophosphate + Diphosphate + S-Adenosyl-L-methionine <=> ATP + L-Methionine + H2O (R00177, EC 2.5.1.6). Catalysed by S-adenosylmethionine synthetase: metK (QC826_27920).
2. S-Adenosyl-L-methionine => S-Adenosyl-L-homocysteine. S-Adenosyl-L-methionine + DNA cytosine <=> S-Adenosyl-L-homocysteine + 5-Methylcytosine in DNA (R04858, EC 2.1.1.37). Catalysed by DNA (cytosine-5)-methyltransferase 1: QC826_20245, QC826_30940, QC826_30955.
3. S-Adenosyl-L-homocysteine => L-Homocysteine. S-Adenosyl-L-homocysteine + H2O <=> Adenosine + L-Homocysteine (R00192, EC 3.13.2.1). Catalysed by adenosylhomocysteinase: ahcY (QC826_27915).
4. L-Serine + L-Homocysteine => L-Cystathionine. L-Serine + L-Homocysteine <=> L-Cystathionine + H2O (R01290, EC 4.2.1.22). Catalysed by cystathionine beta-synthase: QC826_10945.

Further reactions:
* 5,10-Methylenetetrahydrofolate <=> 5,10-Methenyltetrahydrofolate. 5,10-Methylenetetrahydrofolate + NADP+ <=> 5,10-Methenyltetrahydrofolate + NADPH (R01220, EC 1.5.1.5). Catalysed by methylenetetrahydrofolate dehydrogenase (NADP+) / methenyltetrahydrofolate cyclohydrolase: folD (QC826_04640).
* 5,10-Methenyltetrahydrofolate <=> 10-Formyltetrahydrofolate. 5,10-Methenyltetrahydrofolate + H2O <=> 10-Formyltetrahydrofolate + H+ (R01655, EC 3.5.4.9). Catalysed by methylenetetrahydrofolate dehydrogenase (NADP+) / methenyltetrahydrofolate cyclohydrolase: folD.
* 5-Methyltetrahydrofolate <=> Tetrahydrofolate. 5-Methyltetrahydrofolate + L-Homocysteine <=> Tetrahydrofolate + L-Methionine (R00946, EC 2.1.1.13). Catalysed by 5-methyltetrahydrofolate--homocysteine methyltransferase: metH (QC826_24970).
* Tetrahydrofolate <=> 5,10-Methylenetetrahydrofolate. [Protein]-S8-aminomethyldihydrolipoyllysine + Tetrahydrofolate <=> Dihydrolipoylprotein + 5,10-Methylenetetrahydrofolate + Ammonia (R04125, EC 2.1.2.10). Catalysed by glycine cleavage system T protein (aminomethyltransferase): gcvT (QC826_16460).
* 5,10-Methylenetetrahydrofolate <=> Dihydrofolate. dUMP + 5,10-Methylenetetrahydrofolate <=> Dihydrofolate + dTMP (R02101, EC 2.1.1.45). Catalysed by thymidylate synthase: QC826_14985, QC826_29390.
* Dihydrofolate <=> Tetrahydrofolate. Tetrahydrofolate + NAD+ <=> Dihydrofolate + NADH + H+ (R00936, EC 1.5.1.3). Catalysed by dihydrofolate reductase: QC826_15005.
* Dihydrofolate <=> Tetrahydrofolate. Tetrahydrofolate + NADP+ <=> Dihydrofolate + NADPH + H+ (R00939, EC 1.5.1.3). Catalysed by dihydrofolate reductase: QC826_15005.
* 5,10-Methylenetetrahydrofolate => 5-Methyltetrahydrofolate. 5-Methyltetrahydrofolate + NAD+ <=> 5,10-Methylenetetrahydrofolate + NADH + H+ (R07168, EC 1.5.1.54). Catalysed by methylenetetrahydrofolate reductase (NADH): metF (QC826_27905).
* 5,10-Methenyltetrahydrofolate => Folinic acid. Folinic acid <=> 5,10-Methenyltetrahydrofolate + H2O (R02300, EC 2.1.2.10). Catalysed by glycine cleavage system T protein (aminomethyltransferase): gcvT.
* Folinic acid => 5,10-Methenyltetrahydrofolate. ATP + Folinic acid + H+ <=> ADP + Orthophosphate + 5,10-Methenyltetrahydrofolate (R02301, EC 6.3.3.2). Catalysed by 5-formyltetrahydrofolate cyclo-ligase: QC826_27900.
* 5,10-Methenyltetrahydrofolate => Tetrahydrofolate. 5'-Phosphoribosylglycinamide + 5,10-Methenyltetrahydrofolate + H2O <=> 5'-Phosphoribosyl-N-formylglycinamide + Tetrahydrofolate (R04326, EC 2.1.2.2). Catalysed by phosphoribosylglycinamide formyltransferase 1: purN (QC826_04875).
* 10-Formyltetrahydrofolate => Tetrahydrofolate. 10-Formyltetrahydrofolate + H2O <=> Formate + Tetrahydrofolate (R00944, EC 3.5.1.10). Catalysed by formyltetrahydrofolate deformylase: purU (QC826_19005).
* 10-Formyltetrahydrofolate <=> Tetrahydrofolate. 10-Formyltetrahydrofolate + 5'-Phosphoribosylglycinamide <=> Tetrahydrofolate + 5'-Phosphoribosyl-N-formylglycinamide (R04325, EC 2.1.2.2). Catalysed by phosphoribosylglycinamide formyltransferase 1: purN.
* 10-Formyltetrahydrofolate <=> Tetrahydrofolate. 10-Formyltetrahydrofolate + 1-(5'-Phosphoribosyl)-5-amino-4-imidazolecarboxamide <=> Tetrahydrofolate + 1-(5'-Phosphoribosyl)-5-formamido-4-imidazolecarboxamide (R04560, EC 2.1.2.3). Catalysed by phosphoribosylaminoimidazolecarboxamide formyltransferase / IMP cyclohydrolase: purH (QC826_24765).
* Folate => Tetrahydrofolate. Tetrahydrofolate + 2 NAD+ <=> Folate + 2 NADH + 2 H+ (R00937, EC 1.5.1.3). Catalysed by dihydrofolate reductase: QC826_15005.
* Folate => Tetrahydrofolate. Tetrahydrofolate + 2 NADP+ <=> Folate + 2 NADPH + 2 H+ (R00940, EC 1.5.1.3). Catalysed by dihydrofolate reductase: QC826_15005.
* Folate <=> Dihydrofolate. Dihydrofolate + NAD+ <=> Folate + NADH + H+ (R02235, EC 1.5.1.3). Catalysed by dihydrofolate reductase: QC826_15005.
* Folate <=> Dihydrofolate. Dihydrofolate + NADP+ <=> Folate + NADPH + H+ (R02236, EC 1.5.1.3). Catalysed by dihydrofolate reductase: QC826_15005.

Other genes on the map:
* gcvP (QC826_16470): aminomethyl-transferring glycine dehydrogenase [K00281; EC 1.4.4.2]
* lpdA (QC826_04655): dihydrolipoyl dehydrogenase [K00382; EC 1.8.1.4]
* lpdA (QC826_07290): dihydrolipoyl dehydrogenase [K00382; EC 1.8.1.4]
* QC826_30295: dihydrolipoyl dehydrogenase [K00382; EC 1.8.1.4]
* gcvH (QC826_16465): glycine cleavage system protein GcvH [K02437]

Modules complete in this genome:
* Tetrahydrofolate biosynthesis, GTP => THF (M00126)
* Methionine degradation (M00035)
* Glycine cleavage system (M00621)
